Organism: Salmo salar. Proteins placed by automatic annotation (unreviewed entries).

Member: tRNA(Phe) 7-[(3-amino-3-carboxypropyl)-4-demethylwyosine(37)-N(4)]-methyltransferase (EC 2.1.1.282). Genes: tyw3 (A0A1S3LWW1)
  4-demethyl-7-[(3S)-3-amino-3-carboxypropyl]wyosine(37) in tRNA(Phe) + S-adenosyl-L-methionine = 7-[(3S)-3-amino-3-carboxypropyl]wyosine(37) in tRNA(Phe) + S-adenosyl-L-homocysteine + H(+) [RHEA:36635]

Pathway: wybutosine-tRNA(Phe) biosynthesis (trna modification) in Salmo salar.
